Phytohormone action > cytokinin > perception and signal transduction > B-type ARR response activator
Cucumis sativus, MapMan bin assignment (MapMan store resource 536)

Identifier: 11.4.2.4
Parent bin: Phytohormone action > cytokinin > perception and signal transduction

Genes assigned to this bin (10):
- csav3_2g025170
- csav3_2g003430
- csav3_3g016780
- csav3_1g031520
- csav3_6g022600
- csav3_4g036720
- csav3_3g014970
- csav3_6g006510
- csav3_1g028690
- csav3_1g031510
